Lactobacillus aviarius subsp. araffinosus DSM 20653 (Tjmoutinho/Lactobacillus): Ubiquinone and other terpenoid-quinone biosynthesis
Organism: Ligilactobacillus araffinosus DSM 20653
7 reactions and 1 gene.
The model file names no subsystems; reactions are grouped by the subsystem or pathway that their identifiers have in BiGG, VMH, KEGG or MetaCyc, so a group may be only a fragment of its pathway.

1. L-Tyrosine:2-oxoglutarate aminotransferase (rxn00527_c), EC 2.6.1.1, 2.6.1.5, 2.6.1.57
   2-Oxoglutarate + L-Tyrosine <=> L-Glutamate + p-hydroxyphenylpyruvate  (cytosol)
   Genes: 1423820_._4_._peg_._1389

2. rxn03397_c, EC 2.1.1.201
   S-Adenosyl-L-methionine + 2-Octaprenyl-6-methoxy-1,4-benzoquinone => S-Adenosyl-homocysteine + H+ + 2-Octaprenyl-3-methyl-6-methoxy-1,4-benzoquinone  (cytosol)

3. 2-Octaprenyl-3-methyl-6-methoxy-1,4-benzoquinone ,NADPH2:oxygen oxidoreductase (rxn04139_c), EC 1.14.13.-
   NADPH + O2 + H+ + 2-Octaprenyl-3-methyl-6-methoxy-1,4-benzoquinone => H2O + NADP + 2-Octaprenyl-3-methyl-5-hydroxy-6-methoxy-1,4-benzoquinone  (cytosol)

4. 3-demethylubiquinone-9 3-o-methyltransferase (rxn11946_c), EC 2.1.1.64
   S-Adenosyl-L-methionine + 2-Octaprenyl-3-methyl-5-hydroxy-6-methoxy-1,4-benzoquinone => S-Adenosyl-homocysteine + H+ + Ubiquinone-8  (cytosol)

5. all-trans-octaprenyl-diphosphate:4-hydroxybenzoate 3-octaprenyltransferase (rxn03893_c), EC 2.5.1.-, 2.5.1.39
   4-Hydroxybenzoate + Farnesylfarnesylgeraniol => PPi + H+ + 3-Octaprenyl-4-hydroxybenzoate  (cytosol)

6. 3-octaprenyl-4-hydroxybenzoate carboxy-lyase (rxn03393_c), EC 4.1.1.-
   H+ + 3-Octaprenyl-4-hydroxybenzoate => CO2 + 2-Octaprenylphenol  (cytosol)

7. S-adenosyl-L-methionine:3-(all-trans-octaprenyl)benzene-1,2-diol 2-O-methyltransferase (rxn03395_c), EC 2.1.1.222
   S-Adenosyl-L-methionine + 2-Octaprenyl-6-hydroxyphenol => S-Adenosyl-homocysteine + H+ + 2-Octaprenyl-6-methoxyphenol  (cytosol)